EMBL GEMs Lactobacillus pasteurii DSM 23907 CRBIP 24 76 type strain CRBIP 24 76: Transport, Outer Membrane Porin
Organism: Lactobacillus pasteurii DSM 23907 CRBIP 24 76 type strain CRBIP 24 76
37 reactions and 1 gene.
The model file names no subsystems; reactions are grouped by the subsystem or pathway that their identifiers have in BiGG, VMH, KEGG or MetaCyc, so a group may be only a fragment of its pathway.

1. 23cAMP transport via diffusion (extracellular to periplasm) (23CAMPtex)
   2',3'-Cyclic AMP [extracellular space] <-> 2',3'-Cyclic AMP [periplasm]

2. 23cCMP transport via diffusion (extracellular to periplasm) (23CCMPtex)
   2',3'-Cyclic CMP [extracellular space] <-> 2',3'-Cyclic CMP [periplasm]

3. 23cGMP transport via diffusion (extracellular to periplasm) (23CGMPtex)
   2',3'-Cyclic GMP [extracellular space] <-> 2',3'-Cyclic GMP [periplasm]

4. 23cUMP transport via diffusion (extracellular to periplasm) (23CUMPtex)
   2',3'-Cyclic UMP [extracellular space] <-> 2',3'-Cyclic UMP [periplasm]

5. LalaDgluMdapDala (pentapeptide) transport via diffusion (extracellular to periplasm) (4PEPTtex)
   L-alanine-D-glutamate-meso-2,6-diaminoheptanedioate-D-alanine [extracellular space] <-> L-alanine-D-glutamate-meso-2,6-diaminoheptanedioate-D-alanine [periplasm]

6. N-acetylmuramate transport via diffusion (extracellular to periplasm) (ACMUMtex)
   N-Acetylmuramate [extracellular space] -> N-Acetylmuramate [periplasm]

7. Agmatine transport via diffusion (extracellular to periplasm) (AGMtex)
   Agmatine [extracellular space] <-> Agmatine [periplasm]

8. L-alanine transport via diffusion (extracellular to periplasm) (ALAtex)
   L-Alanine [extracellular space] <-> L-Alanine [periplasm]

9. GlcNAc-anhMurNAc transport via diffusion (extracellular to periplasm) (ANHGMtex)
   N-Acetyl-D-glucosamine(anhydrous)N-Acetylmuramic acid [extracellular space] <-> N-Acetyl-D-glucosamine(anhydrous)N-Acetylmuramic acid [periplasm]

10. Beta-alanine transport via diffusion (extracellular to periplasm) (BALAtex)
   Beta-Alanine [extracellular space] <-> Beta-Alanine [periplasm]

11. Calcium (Ca+2) transport via diffusion (extracellular to periplasm) (CA2tex), EC 3.6.3.8
   Calcium [extracellular space] <-> Calcium [periplasm]

12. Cadmium (Cd+2) transport via diffusion (extracellular to periplasm) (CD2tex)
   Cadmium [extracellular space] <-> Cadmium [periplasm]

13. Chloride (Cl-1) transport via diffusion (extracellular to periplasm) (CLtex)
   Chloride [extracellular space] <-> Chloride [periplasm]

14. Copper (Cu+1) transport via diffusion (extracellular to periplasm) (CUtex)
   Cu+ [extracellular space] <-> Cu+ [periplasm]

15. L-cysteine transport via diffusion (extracellular to periplasm) (CYStex)
   L-Cysteine [extracellular space] <-> L-Cysteine [periplasm]

16. Cytidine transport via diffusion (extracellular to periplasm) (CYTDtex)
   Cytidine [extracellular space] <-> Cytidine [periplasm]

17. D-arabinose transport via diffusion (extracellular to periplasm) (DARBtex)
   D Arabinose [extracellular space] <-> D Arabinose [periplasm]
   Genes: WP_009559580.1

18. D-serine transport via diffusion (extracellular to periplasm) (DSERtex)
   D-Serine [extracellular space] <-> D-Serine [periplasm]

19. Iron (II) transport via diffusion (extracellular to periplasm) (FE2tex)
   Fe2+ [extracellular space] <-> Fe2+ [periplasm]

20. Beta D-galactose transport via diffusion (extracellular to periplasm) (GALBDtex)
   Beta D-Galactose [extracellular space] <-> Beta D-Galactose [periplasm]

21. Glycine transport via diffusion (extracellular to periplasm) (GLYtex)
   Glycine [extracellular space] <-> Glycine [periplasm]

22. Guanosine transport via diffusion (extracellular to periplasm) (GSNtex)
   Guanosine [extracellular space] <-> Guanosine [periplasm]

23. H2O transport via diffusion (extracellular to periplasm) (H2Otex)
   H2O [extracellular space] <-> H2O [periplasm]
   Genes: none (spontaneous)

24. H2s transport via diffusion (extracellular to periplasm) (H2Stex)
   Hydrogen sulfide [extracellular space] <-> Hydrogen sulfide [periplasm]

25. Hexanoate transport via diffusion (extracellular to periplasm) (HXAtex)
   Hexanoate (n-C6:0) [extracellular space] <-> Hexanoate (n-C6:0) [periplasm]

26. Potassium transport via diffusion (extracellular to periplasm) (Ktex)
   Potassium [extracellular space] <-> Potassium [periplasm]

27. Magnesium (Mg+2) transport via diffusion (extracellular to periplasm) (MG2tex)
   Magnesium [extracellular space] <-> Magnesium [periplasm]

28. Nicotinic acid transport via diffusion (extracellular to periplasm) (NACtex)
   Nicotinate [extracellular space] <-> Nicotinate [periplasm]

29. Ammonia transport via diffusion (extracellular to periplasm) (NH4tex)
   Ammonium [extracellular space] <-> Ammonium [periplasm]
   Genes: none (spontaneous)

30. Nitrite transport via diffusion (extracellular to periplasm) (NO2tex)
   Nitrite [extracellular space] <-> Nitrite [periplasm]

31. Octanoate transport via diffusion (extracellular to periplasm) (OCTAtex)
   Octanoate (n-C8:0) [extracellular space] <-> Octanoate (n-C8:0) [periplasm]

32. L-phenylalanine transport via diffusion (extracellular to periplasm) (PHEtex)
   L-Phenylalanine [extracellular space] <-> L-Phenylalanine [periplasm]

33. Putrescine transport via diffusion (extracellular to periplasm) (PTRCtex)
   Putrescine [extracellular space] <-> Putrescine [periplasm]

34. Pyruvate transport via diffusion (extracellular to periplasm) (PYRtex)
   Pyruvate [extracellular space] <-> Pyruvate [periplasm]

35. Quinate transport via diffusion (extracellular to periplasm) (QUIN2tex)
   Quinate [extracellular space] <-> Quinate [periplasm]

36. Trehalose transport via diffusion (extracellular to periplasm) (TREtex)
   Trehalose [extracellular space] <-> Trehalose [periplasm]

37. L-tyrosine transport via diffusion (extracellular to periplasm) (TYRtex)
   L-Tyrosine [extracellular space] <-> L-Tyrosine [periplasm]